Bacterial secretion system - Caldibacillus thermoamylovorans
KEGG pathway bthv03070
Organism: Caldibacillus thermoamylovorans (Prokaryotes > Bacteria > Bacilli > Caldibacillus)
Genes are placed on KEGG's reference pathway by orthology. The organism may not use every step.
Class: Environmental Information Processing > Membrane transport

Gram-negative bacteria secrete a wide range of proteins whose functions include biogenesis of organelles, such as pilli and flagella, nutrient acquisition, virulence, and efflux of drugs and other toxins. Six distinct secretion systems have been shown to mediate protein export through the inner and outer membranes of Gram-negative bacteria. These pathways are highly conserved throughout the Gram-negative bacterial species. In Gram-positive bacteria, secreted proteins are commonly translocated across the single membrane by the Sec pathway or the two-arginine (Tat) pathway.

Genes:
- CQJ30_12810: protein translocase subunit SecDF [K12257]
- CQJ30_00625: preprotein translocase subunit SecE [K03073]
- CQJ30_15765: preprotein translocase subunit SecG [K03075]
- CQJ30_00800: preprotein translocase subunit SecY [K03076]
- yajC (CQJ30_12835): preprotein translocase subunit YajC [K03210]
- CQJ30_09170: OxaA precursor [K03217]
- CQJ30_19070: OxaA precursor [K03217]
- CQJ30_16180: preprotein translocase subunit SecA [K03070; EC 7.4.2.8]
- CQJ30_08110: signal recognition particle-docking protein FtsY [K03110]
- CQJ30_08120: signal recognition particle protein [K03106; EC 3.6.5.4]
- CQJ30_03270: twin-arginine translocase TatA/TatE family subunit [K03116]
- CQJ30_06255: twin-arginine translocase TatA/TatE family subunit [K03116]
- tatC (CQJ30_03275): twin-arginine translocase subunit TatC [K03118]
